Coenzyme A biosynthesis in Intestinibaculum porci

Class: Cofactor biosynthesis. Proteins placed by automatic annotation (unreviewed entries).

Sub-pathway: CoA from (R)-pantothenate
Step 1 of 5: pantothenate kinase (EC 2.7.1.33). Genes: coaX (SG0102_19690, A0A3G9JFA8)
  (R)-pantothenate + ATP = (R)-4'-phosphopantothenate + ADP + H(+) [RHEA:16373]
Step 3 of 5: phosphopantothenoylcysteine decarboxylase (EC 4.1.1.36); phosphopantothenate--cysteine ligase (CTP) (EC 6.3.2.5). Genes: coaBC (SG0102_19680, A0A3G9JVX9)
  N-[(R)-4-phosphopantothenoyl]-L-cysteine + H(+) = (R)-4'-phosphopantetheine + CO2 [RHEA:16793]
  (R)-4'-phosphopantothenate + L-cysteine + CTP = N-[(R)-4-phosphopantothenoyl]-L-cysteine + CMP + diphosphate + H(+) [RHEA:19397]
Step 4 of 5: pantetheine-phosphate adenylyltransferase (EC 2.7.7.3). Genes: coaD (SG0102_18350, A0A3G9JLM1)
  (R)-4'-phosphopantetheine + ATP + H(+) = 3'-dephospho-CoA + diphosphate [RHEA:19801]
Step 5 of 5: dephospho-CoA kinase (EC 2.7.1.24). Genes: coaE (SG0102_11980, A0A3G9JTN1)
  3'-dephospho-CoA + ATP = ADP + CoA + H(+) [RHEA:18245]
